A KEGG organism pathway
Organism: Fannyhessea vaginae (Prokaryotes > Bacteria > Actinomycetota > Fannyhessea)
The steps and any description are KEGG's general ones. This genome's genes are matched to them by orthology.

Reactions
Adenylyl-[sulfur-carrier protein] => Thiocarboxy-[sulfur-carrier protein]. [Enzyme]-S-sulfanylcysteine + Adenylyl-[sulfur-carrier protein] + Reduced acceptor <=> AMP + Thiocarboxy-[sulfur-carrier protein] + [Enzyme]-cysteine + Acceptor (R07461, EC 2.8.1.4). Catalysed by tRNA uracil 4-sulfurtransferase: I6G91_01800.
Thiamin monophosphate => Thiamine. Thiamin monophosphate + H2O <=> Thiamine + Orthophosphate (R02135, EC 3.1.3.100). Catalysed by ribosome biogenesis GTPase / thiamine phosphate phosphatase: rsgA (I6G91_01195).
Thiamin diphosphate => Thiamin monophosphate. Thiamin diphosphate + H2O <=> Thiamin monophosphate + Orthophosphate (R00615, EC 3.6.1.-). Catalysed by ribosome biogenesis GTPase / thiamine phosphate phosphatase: rsgA.
Thiamin diphosphate => Thiamin triphosphate. Thiamin diphosphate + ADP <=> Thiamin triphosphate + AMP (R11319, EC 2.7.4.3). Catalysed by adenylate kinase: I6G91_05550.
[Enzyme]-cysteine + L-Cysteine => [Enzyme]-S-sulfanylcysteine. [Enzyme]-cysteine + L-Cysteine <=> [Enzyme]-S-sulfanylcysteine + L-Alanine (R07460, EC 2.8.1.7). Catalysed by cysteine desulfurase: I6G91_02415, I6G91_02985.

The pathway described above: Thiamine metabolism - Fannyhessea vaginae
KEGG pathway fvg00730
Class: Metabolism > Metabolism of cofactors and vitamins
